Organism: Catharanthus roseus
Source: CroseusCyc enzyme list, placed on PMN pathways by enzyme name (computationally predicted pathway/genome database)

Steps:
1. ammonium + L-glutamate + ATP => H+ + L-glutamine + ADP + phosphate (EC 6.3.1.2)
   enzyme: glutamine synthetase, encoded by CRO_135686, CRO_110243, CRO_113228, CRO_106191
2. 2 ATP + L-glutamine + hydrogen carbonate + H2O => L-glutamate + carbamoyl phosphate + 2 ADP + phosphate + 2 H+ (EC 6.3.5.5)
   enzyme: carbamoyl phosphate synthetase, encoded by CRO_130814, CRO_129309
3. L-ornithine + carbamoyl phosphate <=> H+ + L-citrulline + phosphate (EC 2.1.3.3)
   enzyme: ornithine carbamoyltransferase, encoded by CRO_127815
   follows step 8
4. L-citrulline [in] => L-citrulline [out]
   enzyme: arginine/citrulline exchanger, encoded by CRO_118018
5. L-citrulline [in] => L-citrulline [out]
   no enzyme is linked to this step in the database
6. H+ + L-citrulline + phosphate => L-ornithine + carbamoyl phosphate (EC 2.1.3.3)
   no enzyme is linked to this step in the database
7. L-ornithine [in] => L-ornithine [out]
   no enzyme is linked to this step in the database
8. L-ornithine [in] => L-ornithine [out]
   enzyme: ornithine/ornithine exchanger, encoded by CRO_118018
9. carbamoyl phosphate + ADP + H2O + H+ <=> ammonium + hydrogen carbonate + ATP (EC 2.7.2.2)
   enzyme: carbamate kinase, encoded by CRO_130814, CRO_129309
   follows step 6

Genes (8): CRO_135686, CRO_110243, CRO_113228, CRO_106191, CRO_130814, CRO_129309, CRO_127815, CRO_118018

The pathway described above is: ornithine-citrulline shuttle

Identifier: PWY-7060
Pathway class: Photosynthesis
Linked pathways: CO2 -> Calvin-Benson-Bassham cycle

Summary (from the reference record of this pathway):
In plants photorespiratory glycine oxidation in leaf mitochondria yields ammonia in large amounts. The excessive amount of cytotoxic ammonia inside mitochondria is refixed into glutamate in the chloroplasts [PMID 19555410] since the critical enzyme glutamate synthase (GOGAT) is exclusively located in the chloroplasts. However our knowledge about how ammonia is shuffled from mitochondria into chloroplasts is incomplete. The original thoughts are that ammonia itself is either actively or passively transported into chloroplasts and it is in the chloroplasts where ammonia is refixed. Two other proposals emerged since the discovery of a mitochondrial localized glutamine synthase which suggested that ammonia is refixed into glutamine within mitochondria [PMID 15273293] and transported, in the form of either glutamine [PMID 16143558] or citrulline [PMID 15273293, 8278506] into chloroplasts thereafter. In the form of citrulline, the ornithine-citrulline shuttle not only transfers ammonia from mitochondria to chloroplasts, it also simultaneously transfers one molecule of CO2 that is released from photorespiration back into chloroplasts for refixation. However, this proposed dual-functional shuttle comes with an energy cost. Comparing to the conventional proposal of direct ammonia transfer, it would consume two additional molecules of ATP. On the other hand, the glutamine-glutamate shuttle although only transfers ammonia would not cost any additional energy [PMID 16143558]. Up to date, there is not enough evidence to distinguish which one(s) of the three scenarios operate in vivo.
